Carbohydrate-active enzymes of one genome, by CAZy family (locus or protein name [GenBank protein]).
Glycoside Hydrolases (GH) in 4 proteins; GlycosylTransferases (GT) in 34 proteins; Polysaccharide Lyases (PL) in 1 proteins; Carbohydrate Esterases (CE) in 1 proteins; Carbohydrate-Binding Modules (CBM) in 1 proteins

GH3 (1): G5B97_05200 [QPI01310.1]
GH23 (1): G5B97_02965 [QPI00893.1]
GH23+CBM50+CBM50 (1): G5B97_02880 [QPI00877.1]
GH108 (1): G5B97_08685 [QPI01942.1]
GT2 (6): G5B97_00765 [QPI00495.1]; G5B97_07235 [QPI01675.1]; G5B97_07415 [QPI01708.1]; G5B97_02140 [QPI00737.1]; G5B97_07445 [QPI01714.1]; G5B97_00760 [QPI00494.1]
GT4 (12): G5B97_02310 [QPI00769.1]; G5B97_02315 [QPI00770.1]; G5B97_00770 [QPI00496.1]; G5B97_07210 (PglA) [QPI01670.1]; G5B97_07230 [QPI01674.1]; G5B97_02245 [QPI00757.1]; G5B97_07425 [QPI01710.1]; G5B97_07440 [QPI01713.1]; G5B97_00755 [QPI00493.1]; G5B97_07225 [QPI01673.1]; G5B97_02300 [QPI00767.1]; G5B97_07220 [QPI01672.1]
GT9 (3): G5B97_02250 (WaaF) [QPI00758.1]; G5B97_07405 (WaaC) [QPI01706.1]; G5B97_07420 (RfaQ) [QPI01709.1]
GT19 (1): G5B97_07130 [QPI01654.1]
GT25 (1): G5B97_07240 [QPI01676.1]
GT28 (1): G5B97_04785 (MurG) [QPI01230.1]
GT30 (1): G5B97_04500 [QPI01178.1]
GT51 (2): G5B97_04840 (PbpC) [QPI01241.1]; G5B97_06040 [QPI01453.1]
GT66 (2): G5B97_07215 [QPI01671.1]; G5B97_07250 [QPI01678.1]
GT119 (2): G5B97_06870 [QPI01604.1]; G5B97_04790 [QPI01231.1]
GT121 (2): G5B97_07450 [QPI01715.1]; G5B97_02305 [QPI00768.1]
GTnc (1): G5B97_08030 (PseG) [QPI01826.1]
PL1 (1): G5B97_02160 [QPI00741.1]
CE11 (1): G5B97_02485 [QPI00804.1]

Together, these records describe Campylobacter concisus P3UCB1.